Organism: Mus musculus (translated from human by orthology)
Evidence: text mining, prediction, high-throughput screens or automatic expansion of pathway diagrams; not curated as such by hand

Text-mined or predicted regulation:
Cdk1 (Cyclin-dependent kinase 1) acts on [this gene product] [NetworKIN; PMID 17570479]
Prkacb (cAMP-dependent protein kinase catalytic subunit beta) acts on [this gene product] [NetworKIN; PMID 17570479]
Hif1a (Hypoxia-inducible factor 1-alpha) regulates transcription of [this gene product] [HTRIdb, PAZAR, DoRothEA confidence D; PMID 19828020]
Transcription factors without a cited paper, each regulates transcription of [this gene product]: Ar [RegNetwork, TRED, DoRothEA confidence D]; Arid3a, Foxk2, Gata1, Gata2, Hmbox1, Mafg, Meis2, Nanog, Nfe2, Nfe2l1, Pknox1, Setdb1, Tbp, Yy1, Znf318, Znf740 [ReMap, DoRothEA confidence D]; Cebpa, Ctcf, E2f1, Egr1, Esr1, Ets1, Fos, Gata3, Prdm14, Stat1, Tfap2c [PAZAR, DoRothEA confidence D]; Foxa1, Foxp1, Sox2 [PAZAR, ReMap, DoRothEA confidence B]; Nrf1 [ENCODE-proximal]; [this gene product] [JASPAR, ReMap, DoRothEA confidence C]; Spi1 [JASPAR, PAZAR, DoRothEA confidence C]

Target: Pou2f1
Identifier: A0A0R4J1Z4